Seed development

Organism: Ipomoea triloba
Source: Plant Reactome R-ITR-9623902; GO: seed development (GO:0048316)

Inferred computationally, by protein orthology, from the curated rice pathway; names of forms and residue numbers follow that pathway's proteins.

Parent pathway: Reproductive structure development
Child pathways:
- Regulatory network of nutrient accumulation
- Regulation of seed size

Genes (sub-pathways included) (133): LOC115995746, LOC115996548, LOC115996653, LOC115996700, LOC115996785, LOC115996867, LOC115997074, LOC115997318, LOC115997384, LOC115998119, LOC115998161, LOC115998623, LOC115999029, LOC115999030, LOC115999035, LOC115999779, LOC115999984, LOC116000520, LOC116000992, LOC116001805, LOC116002112, LOC116002128, LOC116002479, LOC116002801, LOC116004079, LOC116004522, LOC116004547, LOC116004603, LOC116004605, LOC116005322, LOC116006226, LOC116006352, LOC116006678, LOC116006957, LOC116007296, LOC116008686, LOC116009158, LOC116009628, LOC116009644, LOC116009992, LOC116010135, LOC116010269, LOC116010363, LOC116010377, LOC116010577, LOC116011099, LOC116011215, LOC116011256, LOC116012293, LOC116012556, LOC116012657, LOC116013391, LOC116013507, LOC116013584, LOC116013797, LOC116014210, LOC116015001, LOC116015414, LOC116016255, LOC116016517, LOC116016583, LOC116016657, LOC116016687, LOC116016743, LOC116016759, LOC116016844, LOC116017289, LOC116017486, LOC116018306, LOC116019618, LOC116020738, LOC116021268, LOC116021759, LOC116022078, LOC116022148, LOC116022235, LOC116022278, LOC116022336, LOC116022353, LOC116022505, LOC116022792, LOC116022933, LOC116025226, LOC116025265, LOC116025278, LOC116025298, LOC116025352, LOC116025473, LOC116025478, LOC116025624, LOC116025966, LOC116026769, LOC116027322, LOC116027359, LOC116027471, LOC116027564, LOC116027685, LOC116027735, LOC116028146, LOC116029280, LOC116029462, LOC116029548, LOC116029626, LOC116030323, LOC116030857, LOC116031044, LOC116031357, LOC116031717, LOC116031792, LOC116031893, LOC116031993, LOC116032121, LOC116032135, LOC116032187, LOC116032510, LOC116032534, LOC116032846, LOC116033472, LOC116033567, LOC116033592, itb01g28910, itb02g17890, itb02g21330, itb03g05340, itb03g09100, itb04g08650, itb06g18970, itb07g02440, itb09g17690, itb11g11990, itb12g22240, itb13g04040, itb13g23180